Lipid metabolism > lipid degradation > phospholipase activities > phospholipase C activities
Acer truncatum, MapMan bin assignment (PLAZA 5.0)

Identifier: 5.7.2.3
Parent bin: Lipid metabolism > lipid degradation > phospholipase activities
Child terms with annotated genes: Lipid metabolism > lipid degradation > phospholipase activities > phospholipase C activities > phospholipase C (nPLC) (4)

Lipid metabolism > lipid degradation > phospholipase activities > phospholipase C activities > phospholipase C (nPLC) (4):
Atru.chr6.1810, Atru.chr3.2896, Atru.chr3.4230, Atru.chr2.1712
